IMP biosynthesis via salvage pathway in Desmodus rotundus

Class: Purine metabolism. Proteins placed by automatic annotation (unreviewed entries).

Sub-pathway: IMP from AMP
Step 1 of 1: AMP deaminase (EC 3.5.4.6). Genes: K9INP2
  AMP + H2O + H(+) = IMP + NH4(+) [RHEA:14777]

Sub-pathway: IMP from hypoxanthine
Step 1 of 1: hypoxanthine phosphoribosyltransferase (EC 2.4.2.8). Genes: K9IYY7
  IMP + diphosphate = hypoxanthine + 5-phospho-alpha-D-ribose 1-diphosphate [RHEA:17973]
Step 1 of 1: hypoxanthine phosphoribosyltransferase (EC 2.4.2.8). Genes: K9IS80
  IMP + diphosphate = hypoxanthine + 5-phospho-alpha-D-ribose 1-diphosphate [RHEA:17973]
  GMP + diphosphate = guanine + 5-phospho-alpha-D-ribose 1-diphosphate [RHEA:25424]

Not placed at a step:
Other members. Genes: K9J619
